Pathway: Pentose phosphate pathway - Enterobacter soli
KEGG pathway eas00030
Organism: Enterobacter soli (Prokaryotes > Bacteria > Enterobacteria > Enterobacter)
Projected from a reference pathway through KEGG orthologs, so not all of it need apply to this organism.
Class: Metabolism > Carbohydrate metabolism

The pentose phosphate pathway is a process of glucose turnover that produces NADPH as reducing equivalents and pentoses as essential parts of nucleotides. There are two different phases in the pathway. One is irreversible oxidative phase in which glucose-6P is converted to ribulose-5P by oxidative decarboxylation, and NADPH is generated. The other is reversible non-oxidative phase in which phosphorylated sugars are interconverted to generate xylulose-5P, ribulose-5P, and ribose-5P. Phosphoribosyl pyrophosphate (PRPP) formed from ribose-5P is an activated compound used in the biosynthesis of histidine and purine/pyrimidine nucleotides. This pathway map also shows the Entner-Doudoroff pathway where 6-P-gluconate is dehydrated and then cleaved into pyruvate and glyceraldehyde-3P.

[Pentose phosphate pathway (Pentose phosphate cycle) (module M00004, complete in this genome)]
1) beta-D-Glucose 6-phosphate => D-Glucono-1,5-lactone 6-phosphate. beta-D-Glucose 6-phosphate + NADP+ <=> D-Glucono-1,5-lactone 6-phosphate + NADPH + H+ (R02736, EC 1.1.1.363, 1.1.1.49). Catalysed by glucose-6-phosphate 1-dehydrogenase: Entas_2559. Alternatively: beta-D-Glucose 6-phosphate + NAD+ <=> D-Glucono-1,5-lactone 6-phosphate + NADH + H+ (R10907, EC 1.1.1.363). Catalysed by glucose-6-phosphate 1-dehydrogenase: Entas_2559.
2) D-Glucono-1,5-lactone 6-phosphate => 6-Phospho-D-gluconate. D-Glucono-1,5-lactone 6-phosphate + H2O <=> 6-Phospho-D-gluconate (R02035, EC 3.1.1.31). Catalysed by 6-phosphogluconolactonase: Entas_0459, Entas_1239.
3) 6-Phospho-D-gluconate => D-Ribulose 5-phosphate. 6-Phospho-D-gluconate + NADP+ <=> D-Ribulose 5-phosphate + CO2 + NADPH + H+ (R01528, EC 1.1.1.44). Catalysed by 6-phosphogluconate dehydrogenase: Entas_2797. Alternatively: 6-Phospho-D-gluconate + NAD+ <=> D-Ribulose 5-phosphate + CO2 + NADH + H+ (R10221, EC 1.1.1.343). Catalysed by 6-phosphogluconate dehydrogenase: Entas_2797.
4) D-Ribulose 5-phosphate <=> D-Xylulose 5-phosphate (R01529, EC 5.1.3.1). Catalysed by ribulose-phosphate 3-epimerase: Entas_4082.
5) From the product of step 3: D-Ribulose 5-phosphate <=> D-Ribose 5-phosphate. D-Ribose 5-phosphate <=> D-Ribulose 5-phosphate (R01056, EC 5.3.1.6). Catalysed by ribose 5-phosphate isomerase A: Entas_3597; ribose 5-phosphate isomerase B: Entas_0331.
6) D-Ribose 5-phosphate + D-Xylulose 5-phosphate <=> Sedoheptulose 7-phosphate + D-Glyceraldehyde 3-phosphate. Sedoheptulose 7-phosphate + D-Glyceraldehyde 3-phosphate <=> D-Ribose 5-phosphate + D-Xylulose 5-phosphate (R01641, EC 2.2.1.1). Catalysed by transketolase: Entas_1069, Entas_1070, Entas_3014, Entas_3015, Entas_3166, Entas_3605.
7) Sedoheptulose 7-phosphate + D-Glyceraldehyde 3-phosphate <=> D-Erythrose 4-phosphate + D-Fructose 6-phosphate (R08575, EC 2.2.1.2). Catalysed by transaldolase: Entas_0617, Entas_3165.
8) D-Erythrose 4-phosphate + D-Xylulose 5-phosphate <=> D-Fructose 6-phosphate + D-Glyceraldehyde 3-phosphate. D-Fructose 6-phosphate + D-Glyceraldehyde 3-phosphate <=> D-Erythrose 4-phosphate + D-Xylulose 5-phosphate (R01067, EC 2.2.1.1). Catalysed by transketolase: Entas_1069, Entas_1070, Entas_3014, Entas_3015, Entas_3166, Entas_3605.
9) D-Fructose 6-phosphate <=> alpha-D-Glucose 6-phosphate. alpha-D-Glucose 6-phosphate <=> D-Fructose 6-phosphate (R13199, EC 5.3.1.9). Catalysed by glucose-6-phosphate isomerase: Entas_0252.
10) alpha-D-Glucose 6-phosphate <=> beta-D-Glucose 6-phosphate (R02739, EC 5.3.1.9). Catalysed by glucose-6-phosphate isomerase: Entas_0252.

[Entner-Doudoroff pathway, glucose-6P => glyceraldehyde-3P + pyruvate (module M00008, complete in this genome)]
1) beta-D-Glucose 6-phosphate => D-Glucono-1,5-lactone 6-phosphate. Reaction R02736 (Entas_2559), as in step 1 of module M00004.
2) D-Glucono-1,5-lactone 6-phosphate => 6-Phospho-D-gluconate. Reaction R02035 (Entas_0459, Entas_1239), as in step 2 of module M00004.
3) 6-Phospho-D-gluconate => 2-Dehydro-3-deoxy-6-phospho-D-gluconate. 6-Phospho-D-gluconate <=> 2-Dehydro-3-deoxy-6-phospho-D-gluconate + H2O (R02036, EC 4.2.1.12). Catalysed by phosphogluconate dehydratase: Entas_2558.
4) 2-Dehydro-3-deoxy-6-phospho-D-gluconate <=> D-Glyceraldehyde 3-phosphate + Pyruvate (R05605, EC 4.1.2.14). Catalysed by 2-dehydro-3-deoxyphosphogluconate aldolase / (4S)-4-hydroxy-2-oxoglutarate aldolase: Entas_2557.

[Formaldehyde assimilation, ribulose monophosphate pathway (module M00345, partly present)]
1) D-Ribulose 5-phosphate + Formaldehyde <=> D-arabino-Hex-3-ulose 6-phosphate. Reaction R05338. No gene is listed for this step.
2) D-arabino-Hex-3-ulose 6-phosphate <=> D-Fructose 6-phosphate. Reaction R05339. No gene is listed for this step.
3) D-Fructose 6-phosphate => D-Fructose 1,6-bisphosphate. ATP + D-Fructose 6-phosphate <=> ADP + D-Fructose 1,6-bisphosphate (R00756, EC 2.7.1.11). Catalysed by 6-phosphofructokinase 1: Entas_4352; 6-phosphofructokinase 2: Entas_1739.
4) D-Fructose 1,6-bisphosphate <=> D-Glyceraldehyde 3-phosphate. D-Fructose 1,6-bisphosphate <=> Glycerone phosphate + D-Glyceraldehyde 3-phosphate (R01068, EC 4.1.2.13). Catalysed by fructose-bisphosphate aldolase, class II: Entas_0319, Entas_3602; fructose-bisphosphate aldolase, class I: Entas_2865.

[Further reactions]
* D-Ribose 5-phosphate <=> 5-Phospho-alpha-D-ribose 1-diphosphate. ATP + D-Ribose 5-phosphate <=> AMP + 5-Phospho-alpha-D-ribose 1-diphosphate (R01049, EC 2.7.6.1). Catalysed by ribose-phosphate pyrophosphokinase: Entas_2447.
* 2-Dehydro-3-deoxy-D-gluconate => 2-Dehydro-3-deoxy-6-phospho-D-gluconate. ATP + 2-Dehydro-3-deoxy-D-gluconate <=> ADP + 2-Dehydro-3-deoxy-6-phospho-D-gluconate (R01541, EC 2.7.1.45). Catalysed by 2-dehydro-3-deoxygluconokinase: Entas_0192, Entas_4206.
* D-Fructose 1,6-bisphosphate => D-Fructose 6-phosphate. D-Fructose 1,6-bisphosphate + H2O <=> D-Fructose 6-phosphate + Orthophosphate (R00762, EC 3.1.3.11). Catalysed by fructose-1,6-bisphosphatase II: Entas_4344; fructose-1,6-bisphosphatase I: Entas_0446.
* alpha-D-Glucose 6-phosphate <=> beta-D-Fructose 6-phosphate (R02740, EC 5.3.1.9). Catalysed by glucose-6-phosphate isomerase: Entas_0252.
* D-Gluconic acid => 6-Phospho-D-gluconate. ATP + D-Gluconic acid <=> ADP + 6-Phospho-D-gluconate (R01737, EC 2.7.1.12). Catalysed by gluconokinase: Entas_0643, Entas_4135.
* D-Gluconic acid <=> 2-Keto-D-gluconic acid. D-Gluconic acid + NADP+ <=> 2-Keto-D-gluconic acid + NADPH + H+ (R01739, EC 1.1.1.215). Catalysed by glyoxylate/hydroxypyruvate/2-ketogluconate reductase: Entas_0190.
* D-Ribose <=> D-Ribose 5-phosphate. ATP + D-Ribose <=> ADP + D-Ribose 5-phosphate (R01051, EC 2.7.1.15). Catalysed by ribokinase: Entas_4419.
* alpha-D-Ribose 1-phosphate <=> D-Ribose 5-phosphate (R01057, EC 5.4.2.2, 5.4.2.7). Catalysed by phosphoglucomutase: Entas_1183; phosphopentomutase: Entas_0589.
* 2-Deoxy-D-ribose 1-phosphate <=> 2-Deoxy-D-ribose 5-phosphate (R02749, EC 5.4.2.7). Catalysed by phosphopentomutase: Entas_0589.
* 2-Deoxy-D-ribose 5-phosphate <=> D-Glyceraldehyde 3-phosphate. 2-Deoxy-D-ribose 5-phosphate <=> D-Glyceraldehyde 3-phosphate + Acetaldehyde (R01066, EC 4.1.2.4). Catalysed by deoxyribose-phosphate aldolase: Entas_0587.
* Deoxyribose <=> 2-Deoxy-D-ribose 5-phosphate. 2-Deoxy-D-ribose 5-phosphate + ADP <=> Deoxyribose + ATP (R02750, EC 2.7.1.15). Catalysed by ribokinase: Entas_4419.
* D-Glucose => D-Glucono-1,5-lactone. D-Glucose + Ubiquinone <=> D-Glucono-1,5-lactone + Ubiquinol (R06620, EC 1.1.5.2). Catalysed by quinoprotein glucose dehydrogenase: Entas_0726.
* D-Ribose 1,5-bisphosphate => 5-Phospho-alpha-D-ribose 1-diphosphate. D-Ribose 1,5-bisphosphate + ATP <=> 5-Phospho-alpha-D-ribose 1-diphosphate + ADP (R06836, EC 2.7.4.23). Catalysed by ribose 1,5-bisphosphokinase: Entas_0335.

[Compounds on the reference map, across all species]
Pyruvate; D-Glucose; D-Fructose 6-phosphate; D-Ribose 5-phosphate; D-Glyceraldehyde 3-phosphate; 5-Phospho-alpha-D-ribose 1-diphosphate; D-Ribose; 3-Phospho-D-glycerate; D-Glucono-1,5-lactone; D-Ribulose 5-phosphate; 2-Dehydro-3-deoxy-D-gluconate; beta-D-Glucose; D-Xylulose 5-phosphate; D-Gluconic acid; D-Glycerate; D-Erythrose 4-phosphate; 6-Phospho-D-gluconate; D-Fructose 1,6-bisphosphate; D-Glyceraldehyde; alpha-D-Ribose 1-phosphate; 2-Phospho-D-glycerate; alpha-D-Glucose 6-phosphate; 2-Deoxy-D-ribose 1-phosphate; 2-Deoxy-D-ribose 5-phosphate; D-Ribose 1,5-bisphosphate; beta-D-Glucose 6-phosphate; D-Ribulose 1,5-bisphosphate; 6-Phospho-2-dehydro-D-gluconate; D-Glucono-1,5-lactone 6-phosphate; Deoxyribose; Sedoheptulose; 2-Amino-2-deoxy-D-gluconate; 2-Dehydro-3-deoxy-6-phospho-D-gluconate; Sedoheptulose 7-phosphate; D-arabino-Hex-3-ulose 6-phosphate; 2-Keto-D-gluconic acid; D-Glucosaminate-6-phosphate

[Modules complete in this genome]
* Glucuronate degradation, glucuronate => pyruvate + glyceraldehyde-3P (M00061)
* Pentose phosphate pathway (Pentose phosphate cycle) (M00004)
* PRPP biosynthesis, ribose-5P => PRPP (M00005)
* Pentose phosphate pathway, oxidative phase, glucose-6P => ribulose-5P (M00006)
* Pentose phosphate pathway, non-oxidative phase, fructose-6P => ribose-5P (M00007)
* Entner-Doudoroff pathway, glucose-6P => glyceraldehyde-3P + pyruvate (M00008)
* Galacturonate degradation, bacteria, galacturonate => pyruvate + glyceraldehyde-3P (M00631)

[Related pathways]
* Glycolysis / Gluconeogenesis; Pentose and glucuronate interconversions; Galactose metabolism; Purine metabolism; Pyrimidine metabolism; Histidine metabolism; Glyoxylate and dicarboxylate metabolism; Vitamin B6 metabolism
